# DNA replication - Lysobacter sp. TY2-98
KEGG pathway lyt03030
Organism: Lysobacter sp. TY2-98 (Prokaryotes > Bacteria > other Gammaproteobacteria > Lysobacter)
Projected from a reference pathway through KEGG orthologs, so not all of it need apply to this organism.
Class: Genetic Information Processing > Replication and repair

A complex network of interacting proteins and enzymes is required for DNA replication. Generally, DNA replication follows a multistep enzymatic pathway. At the DNA replication fork, a DNA helicase (DnaB or MCM complex) precedes the DNA synthetic machinery and unwinds the duplex parental DNA in cooperation with the SSB or RPA. On the leading strand, replication occurs continuously in a 5 to 3 direction, whereas on the lagging strand, DNA replication occurs discontinuously by synthesis and joining of short Okazaki fragments. In prokaryotes, the leading strand replication apparatus consists of a DNA polymerase (pol III core), a sliding clamp (beta), and a clamp loader (gamma delta complex). The DNA primase (DnaG) is needed to form RNA primers. Normally, during replication of the lagging-strand DNA template, an RNA primer is removed either by an RNase H or by the 5 to 3 exonuclease activity of DNA pol I, and the DNA ligase joins the Okazaki fragments. In eukaryotes, three DNA polymerases (alpha, delta, and epsilon) have been identified. DNA primase forms a permanent complex with DNA polymerase alpha. PCNA and RFC function as a clamp and a clamp loader. FEN 1 and RNase H1 remove the RNA from the Okazaki fragments and DNA ligase I joins the DNA.

Genes
* DWG18_08620: DNA polymerase III subunit epsilon [K02342; EC 2.7.7.7]
* DWG18_04195: DNA polymerase III subunit alpha [K02337; EC 2.7.7.7]
* DWG18_08570: DNA polymerase III subunit gamma/tau [K02343; EC 2.7.7.7]
* DWG18_08460: DNA polymerase III subunit delta' [K02341; EC 2.7.7.7]
* DWG18_04105: DNA polymerase III subunit delta [K02340; EC 2.7.7.7]
* DWG18_00525: DNA polymerase III subunit chi [K02339; EC 2.7.7.7]
* DWG18_13530: DNA polymerase III subunit beta [K02338; EC 2.7.7.7]
* DWG18_04735: replicative DNA helicase [K02314; EC 5.6.2.3]
* DWG18_05760: replicative DNA helicase [K02314; EC 5.6.2.3]
* DWG18_12320: DNA primase [K02316; EC 2.7.7.101]
* ssb (DWG18_03470): single-stranded DNA-binding protein [K03111]
* DWG18_08625: ribonuclease HI [K03469; EC 3.1.26.4]
* DWG18_04220: ribonuclease HII [K03470; EC 3.1.26.4]
* DWG18_12645: DNA polymerase I [K02335; EC 2.7.7.7]
* DWG18_06065: NAD-dependent DNA ligase LigA [K01972; EC 6.5.1.2]
